Lipoprotein biosynthesis (signal peptide cleavage) in Paludibacter jiangxiensis

Class: Protein modification. Proteins placed by automatic annotation (unreviewed entries).

Other members. Genes: lspA (PJIAN_4197, A0A171AFN8)
